MapMan bin: DNA damage response > nucleotide excision repair (NER) > multi-functional TFIIh complex > core module > subunit XPD
Species: Capsicum annuum
Database: MapMan bin assignment (PLAZA 5.0)
Identifier: 14.6.3.2.1
Parent bin: DNA damage response > nucleotide excision repair (NER) > multi-functional TFIIh complex > core module

Genes assigned to this bin (1):
- CAN.G1006.14
